Pyrimidine metabolism - Caldicellulosiruptor naganoensis
KEGG pathway cnag00240
Organism: Caldicellulosiruptor naganoensis (Prokaryotes > Bacteria > other Bacillota > Caldicellulosiruptor)
The steps and any description are KEGG's general ones. This genome's genes are matched to them by orthology.
Only part of this genome's gene assignments is listed here.
Class: Metabolism > Nucleotide metabolism

[De novo pyrimidine biosynthesis, glutamine (+ PRPP) => UMP (module M00051, partly present)]
(1) L-Glutamine => Carbamoyl phosphate. 2 ATP + L-Glutamine + HCO3- + H2O <=> 2 ADP + Orthophosphate + L-Glutamate + Carbamoyl phosphate (R00575, EC 6.3.5.5). Catalysed by carbamoyl-phosphate synthase large subunit: carB (OTJ99_001040), carB (OTJ99_001364); carbamoyl-phosphate synthase small subunit: carA (OTJ99_001041).
(2) Carbamoyl phosphate => N-Carbamoyl-L-aspartate. Carbamoyl phosphate + L-Aspartate <=> Orthophosphate + N-Carbamoyl-L-aspartate (R01397, EC 2.1.3.2). Catalysed by aspartate carbamoyltransferase catalytic subunit: OTJ99_001367.
(3) N-Carbamoyl-L-aspartate <=> (S)-Dihydroorotate. (S)-Dihydroorotate + H2O <=> N-Carbamoyl-L-aspartate (R01993, EC 3.5.2.3). Catalysed by dihydroorotase: OTJ99_001366.
(4) (S)-Dihydroorotate <=> Orotate. (S)-Dihydroorotate + NAD+ <=> Orotate + H+ + NADH (R01869, EC 1.3.1.14). Catalysed by dihydroorotate dehydrogenase (NAD+) catalytic subunit: OTJ99_001362.
(5) Orotate + 5-Phospho-alpha-D-ribose 1-diphosphate <=> Orotidine 5'-phosphate. Orotidine 5'-phosphate + Diphosphate <=> Orotate + 5-Phospho-alpha-D-ribose 1-diphosphate (R01870, EC 2.4.2.10). Catalysed by orotate phosphoribosyltransferase: pyrE (OTJ99_001360).
(6) Orotidine 5'-phosphate => UMP. Orotidine 5'-phosphate <=> UMP + CO2 (R00965, EC 4.1.1.23). Catalysed by orotidine-5'-phosphate decarboxylase: pyrF (OTJ99_001365).

[Pyrimidine ribonucleotide biosynthesis, UMP => UDP/UTP,CDP/CTP (module M00052, partly present)]
(1) UMP <=> UDP. ATP + UMP <=> ADP + UDP (R00158, EC 2.7.4.22). Catalysed by uridylate kinase: pyrH (OTJ99_000896).
(2) UDP <=> UTP. Reaction R00156.
(3) UTP => CTP. ATP + UTP + Ammonia <=> ADP + Orthophosphate + CTP (R00571, EC 6.3.4.2). Catalysed by CTP synthase: OTJ99_002405. Alternatively: ATP + UTP + L-Glutamine + H2O <=> ADP + Orthophosphate + CTP + L-Glutamate (R00573, EC 6.3.4.2). Catalysed by CTP synthase: OTJ99_002405.
(4) CTP <=> CDP. Reaction R00570.

[Pyrimidine deoxyribonucleotide biosynthesis, UDP => dTTP (module M00938, partly present)]
(1) UDP => dUDP. Reaction R02018.
(2) dUDP <=> dUTP. Reaction R02331.
(3) dUTP => dUMP. dUTP + H2O <=> dUMP + Diphosphate (R02100, EC 3.6.1.23). Catalysed by dUTP diphosphatase: dut (OTJ99_001304).
(4) dUMP => dTMP. 5,10-Methylenetetrahydrofolate + dUMP + NADPH + H+ <=> Tetrahydrofolate + dTMP + NADP+ (R06613, EC 2.1.1.148). Catalysed by thymidylate synthase (FAD): thyX (OTJ99_000722), thyX (OTJ99_001876).
(5) dTMP => dTDP. ATP + dTMP <=> ADP + dTDP (R02094, EC 2.7.4.9). Catalysed by dTMP kinase: tmk (OTJ99_002121).
(6) dTDP <=> dTTP. Reaction R02093.

[Further reactions]
  Uracil => UMP. UMP + Diphosphate <=> Uracil + 5-Phospho-alpha-D-ribose 1-diphosphate (R00966, EC 2.4.2.9). Catalysed by uracil phosphoribosyltransferase: upp (OTJ99_000541); pyrimidine operon attenuation protein / uracil phosphoribosyltransferase: pyrR (OTJ99_001369).
  Uridine => UMP. ATP + Uridine <=> ADP + UMP (R00964, EC 2.7.1.48). Catalysed by uridine kinase: OTJ99_002102.
  Uridine => UMP. UTP + Uridine <=> UDP + UMP (R00967). Catalysed by uridine kinase: OTJ99_002102.
  Uridine => UMP. GTP + Uridine <=> GDP + UMP (R00968, EC 2.7.1.48). Catalysed by uridine kinase: OTJ99_002102.
  Uridine => UMP. ITP + Uridine <=> IDP + UMP (R00970). Catalysed by uridine kinase: OTJ99_002102.
  Uridine <=> Uracil. Uridine + Orthophosphate <=> Uracil + alpha-D-Ribose 1-phosphate (R01876, EC 2.4.2.2). Catalysed by pyrimidine-nucleoside phosphorylase: OTJ99_000937.
  Uridine => UMP. dGTP + Uridine <=> dGDP + UMP (R01880). Catalysed by uridine kinase: OTJ99_002102.
  Uridine => UMP. dTTP + Uridine <=> dTDP + UMP (R02097). Catalysed by uridine kinase: OTJ99_002102.
  Uridine => UMP. dCTP + Uridine <=> dCDP + UMP (R02327). Catalysed by uridine kinase: OTJ99_002102.
  Uridine => UMP. dUTP + Uridine <=> dUDP + UMP (R02332). Catalysed by uridine kinase: OTJ99_002102.
  dUMP => dUDP. ATP + dUMP <=> ADP + dUDP (R02098, EC 2.7.4.9). Catalysed by dTMP kinase: tmk.
  Deoxyuridine <=> Uracil. Deoxyuridine + Orthophosphate <=> Uracil + 2-Deoxy-D-ribose 1-phosphate (R02484, EC 2.4.2.2). Catalysed by pyrimidine-nucleoside phosphorylase: OTJ99_000937.
  Thymidine <=> Thymine + 2-Deoxy-D-ribose 1-phosphate. Thymidine + Orthophosphate <=> Thymine + 2-Deoxy-D-ribose 1-phosphate (R01570, EC 2.4.2.2). Catalysed by pyrimidine-nucleoside phosphorylase: OTJ99_000937.
  dTTP => dTMP. dTTP + H2O <=> dTMP + Diphosphate (R11323, EC 3.6.1.9). Catalysed by nucleoside triphosphate diphosphatase: mazG (OTJ99_000555).
  UTP => UMP. UTP + H2O <=> UMP + Diphosphate (R00662, EC 3.6.1.9). Catalysed by nucleoside triphosphate diphosphatase: mazG.
  UTP => dUTP. UTP + Formate <=> dUTP + CO2 + H2O (R11635, EC 1.1.98.6). Catalysed by ribonucleoside-triphosphate reductase (formate): OTJ99_002060.
  CTP => CMP. CTP + H2O <=> CMP + Diphosphate (R00515, EC 3.6.1.9). Catalysed by nucleoside triphosphate diphosphatase: mazG.
  Cytosine <=> Cytidine. Cytidine + Orthophosphate <=> Cytosine + alpha-D-Ribose 1-phosphate (R02296, EC 2.4.2.2). Catalysed by pyrimidine-nucleoside phosphorylase: OTJ99_000937.
  Cytidine => CMP. ATP + Cytidine <=> ADP + CMP (R00513, EC 2.7.1.48). Catalysed by uridine kinase: OTJ99_002102.
  Cytidine => CMP. UTP + Cytidine <=> UDP + CMP (R00516). Catalysed by uridine kinase: OTJ99_002102.
  CMP <=> CDP. ATP + CMP <=> ADP + CDP (R00512, EC 2.7.4.25). Catalysed by CMP/dCMP kinase: cmk (OTJ99_001404).
  dCMP => dUMP. dCMP + H2O <=> dUMP + Ammonia (R01663, EC 3.5.4.12). Catalysed by dCMP deaminase: OTJ99_000542.
  dCMP <=> dCDP. ATP + dCMP <=> ADP + dCDP (R01665, EC 2.7.4.25). Catalysed by CMP/dCMP kinase: cmk.
  Deoxycytidine => Deoxyuridine. Deoxycytidine + H2O <=> Deoxyuridine + Ammonia (R02485, EC 3.5.4.5). Catalysed by cytidine deaminase: cdd (OTJ99_000935).
  Cytidine => CMP. GTP + Cytidine <=> GDP + CMP (R00517, EC 2.7.1.48). Catalysed by uridine kinase: OTJ99_002102.
  Cytidine => CMP. dATP + Cytidine <=> dADP + CMP (R01548). Catalysed by uridine kinase: OTJ99_002102.
  Cytidine => Uridine. Cytidine + H2O <=> Uridine + Ammonia (R01878, EC 3.5.4.5). Catalysed by cytidine deaminase: cdd.
  Cytidine => CMP. dGTP + Cytidine <=> dGDP + CMP (R02091). Catalysed by uridine kinase: OTJ99_002102.
  Cytidine => CMP. dCTP + Cytidine <=> dCDP + CMP (R02371). Catalysed by uridine kinase: OTJ99_002102.
  Cytidine => CMP. dUTP + Cytidine <=> dUDP + CMP (R02372). Catalysed by uridine kinase: OTJ99_002102.
  CTP => dCTP. CTP + Formate <=> dCTP + CO2 + H2O (R11636, EC 1.1.98.6). Catalysed by ribonucleoside-triphosphate reductase (formate): OTJ99_002060.
  2',3'-Cyclic UMP => 3'-UMP. 2',3'-Cyclic UMP + H2O <=> 3'-UMP (R03538, EC 3.1.4.16). Catalysed by 2',3'-cyclic-nucleotide 2'-phosphodiesterase: OTJ99_001134.
  2',3'-Cyclic CMP => 3'-CMP. 2',3'-Cyclic CMP + H2O <=> 3'-CMP (R03929, EC 3.1.4.16). Catalysed by 2',3'-cyclic-nucleotide 2'-phosphodiesterase: OTJ99_001134.
